MapMan bin: Protein modification > phosphorylation > TKL protein kinase superfamily > RLCK-VIII receptor-like protein kinase families > receptor-like protein kinase (RLCK-VIII-sis)
Species: Carpinus fangiana
Database: MapMan bin assignment (PLAZA 5.0)
Identifier: 18.4.1.38.2
Parent bin: Protein modification > phosphorylation > TKL protein kinase superfamily > RLCK-VIII receptor-like protein kinase families

Genes assigned to this bin (1):
- Cfa011298
